Pathway: Inositol phosphate metabolism - Mesoplasma entomophilum
KEGG pathway ment00562
Organism: Mesoplasma entomophilum (Prokaryotes > Bacteria > Mycoplasmatota > Mesoplasma)
Projected from a reference pathway through KEGG orthologs, so not all of it need apply to this organism.
Only part of this genome's gene assignments is listed here.
Class: Metabolism > Carbohydrate metabolism

Reactions:
- Glycerone phosphate => D-Glyceraldehyde 3-phosphate. D-Glyceraldehyde 3-phosphate <=> Glycerone phosphate (R01015, EC 5.3.1.1). Catalysed by triosephosphate isomerase (TIM): CS528_02860.
